Tetrahydrofolate interconversion in Luteitalea pratensis

Class: One-carbon metabolism. Proteins placed by automatic annotation (unreviewed entries).

Member: glycine hydroxymethyltransferase (EC 2.1.2.1). Genes: glyA (LuPra_05864, A0A143PWE6)
  (6R)-5,10-methylene-5,6,7,8-tetrahydrofolate + glycine + H2O = (6S)-5,6,7,8-tetrahydrofolate + L-serine [RHEA:15481]
Member: methylenetetrahydrofolate dehydrogenase (NADP(+)) (EC 1.5.1.5); methenyltetrahydrofolate cyclohydrolase (EC 3.5.4.9). Genes: folD (LuPra_04172, A0A143PSV8)
  (6R)-5,10-methylene-5,6,7,8-tetrahydrofolate + NADP(+) = (6R)-5,10-methenyltetrahydrofolate + NADPH [RHEA:22812]
  (6R)-5,10-methenyltetrahydrofolate + H2O = (6R)-10-formyltetrahydrofolate + H(+) [RHEA:23700]
Other members. Genes: yitJ_1 (LuPra_03023, A0A143PMG7)
